Alanine, serine, glycine metabolism in Volvox carteri

Organism: Volvox carteri. PlantSEED functional roles with their genes and reactions; genes were assigned by protein similarity to curated Arabidopsis enzymes.

Glutamate-glyoxylate aminotransferase (EC 2.6.1.4)
  genes: Vocar20014793m
  2-Oxoglutarate + Glycine <=> L-Glutamate + Glyoxalate
L-alanine:glyoxylate aminotransferase (EC 2.6.1.44)
  genes: Vocar20014793m, Vocar20007983m, Vocar20009643m, Vocar20001369m
  2-Oxoglutarate + Glycine <=> L-Glutamate + Glyoxalate
  L-Alanine + Glyoxalate <=> Pyruvate + Glycine
Alanine transaminase (EC 2.6.1.2)
  genes: Vocar20009456m, Vocar20014793m
  2-Oxoglutarate + L-Alanine <=> Pyruvate + L-Glutamate
Phosphoserine aminotransferase (EC 2.6.1.52)
  genes: Vocar20004181m
  2-Oxoglutarate + phosphoserine <=> L-Glutamate + 3-Phosphonooxypyruvate
Phosphoserine phosphatase (EC 3.1.3.3)
  genes: Vocar20007120m
  H2O + phosphoserine => Phosphate + L-Serine
Serine--glyoxylate aminotransferase (EC 2.6.1.45)
  genes: Vocar20009643m, Vocar20001369m
  Glyoxalate + L-Serine <=> Glycine + Hydroxypyruvate
Low-specificity L-threonine aldolase (EC 4.1.2.48)
  genes: Vocar20000309m, Vocar20006128m
  L-Threonine <=> Glycine + Acetaldehyde
  L-Allothreonine <=> Glycine + Acetaldehyde
Serine hydroxymethyltransferase (EC 2.1.2.1)
  genes: Vocar20010259m, Vocar20009306m, Vocar20007327m
  H2O + Glycine + 5-10-Methylenetetrahydrofolate <=> L-Serine + Tetrahydrofolate
Serine racemase (EC 5.1.1.18)
  genes: Vocar20003058m
  L-Serine <=> D-Serine
D-serine dehydratase (EC 4.3.1.18)
  genes: Vocar20003058m
  D-Serine => NH3 + Pyruvate
5,10-methenyltetrahydrofolate to 5-formyltetrahydrofolate hydrolase
  genes: Vocar20010259m, Vocar20009306m, Vocar20007327m
  H2O + 5-10-Methenyltetrahydrofolate <=> H+ + 5-Formyltetrahydrofolate
Cysteine desulfurase (EC 2.8.1.7), IscS subfamily
  genes: Vocar20009336m
  2 S-Adenosyl-L-methionine + L-Cysteine + Dethiobiotin => L-Alanine + 2 L-Methionine + BIOT + 2 5'-Deoxyadenosine
Cysteine desulfurase (EC 2.8.1.7), SufS subfamily
  genes: Vocar20003856m
  L-Cysteine + L-Cysteine-Desulfurases <=> L-Alanine + H+ + Persulfurated-L-cysteine-desulfurases

Class: Amino acids

MetaCyc pathways covered: L-alanine biosynthesis II; glycine biosynthesis III; D-serine metabolism; L-alanine biosynthesis III; L-serine biosynthesis I